A KEGG organism pathway
Organism: Arachidicoccus terrestris (Prokaryotes > Bacteria > Bacteroidota > Arachidicoccus)
Projected from a reference pathway through KEGG orthologs, so not all of it need apply to this organism.

## Reactions
  2-Oxo-3-hydroxy-4-phosphobutanoate <=> O-Phospho-4-hydroxy-L-threonine. O-Phospho-4-hydroxy-L-threonine + 2-Oxoglutarate <=> 2-Oxo-3-hydroxy-4-phosphobutanoate + L-Glutamate (R05085, EC 2.6.1.52). Catalysed by phosphoserine aminotransferase: serC (K9M52_07320).
  3-Amino-2-oxopropyl phosphate => Pyridoxine phosphate. 3-Amino-2-oxopropyl phosphate + 1-Deoxy-D-xylulose 5-phosphate <=> Pyridoxine phosphate + Orthophosphate + 2 H2O (R05838, EC 2.6.99.2). Catalysed by pyridoxine 5-phosphate synthase: K9M52_04780.
  Pyridoxine phosphate => Pyridoxal phosphate. Pyridoxine phosphate + Oxygen <=> Hydrogen peroxide + Pyridoxal phosphate (R00278, EC 1.4.3.5). Catalysed by pyridoxamine 5'-phosphate oxidase: pdxH (K9M52_03345).
  O-Phospho-4-hydroxy-L-threonine => 4-Hydroxy-L-threonine. O-Phospho-4-hydroxy-L-threonine + H2O <=> 4-Hydroxy-L-threonine + Orthophosphate (R05086, EC 4.2.3.1). Catalysed by threonine synthase: thrC (K9M52_05990).
  Pyridoxine <=> Pyridoxal. Pyridoxine + Oxygen <=> Pyridoxal + Hydrogen peroxide (R01711, EC 1.4.3.5). Catalysed by pyridoxamine 5'-phosphate oxidase: pdxH.
  Pyridoxamine phosphate => Pyridoxal phosphate. Pyridoxamine phosphate + H2O + Oxygen <=> Pyridoxal phosphate + Ammonia + Hydrogen peroxide (R00277, EC 1.4.3.5). Catalysed by pyridoxamine 5'-phosphate oxidase: pdxH.
  Pyridoxamine <=> Pyridoxal. Pyridoxamine + H2O + Oxygen <=> Pyridoxal + Ammonia + Hydrogen peroxide (R01710, EC 1.4.3.5). Catalysed by pyridoxamine 5'-phosphate oxidase: pdxH.

Name of this pathway: Vitamin B6 metabolism - Arachidicoccus terrestris
KEGG pathway atee00750
Class: Metabolism > Metabolism of cofactors and vitamins
